Organism: Martelella mediterranea DSM 17316. Proteins placed by automatic annotation (unreviewed entries).

Sub-pathway: D-glyceraldehyde 3-phosphate and glycerone phosphate from D-glucose
Step 2 of 4: glucose-6-phosphate isomerase (EC 5.3.1.9). Genes: pgi (Mame_00659, A0A1U9YX64)
  alpha-D-glucose 6-phosphate = beta-D-fructose 6-phosphate [RHEA:11816]
Step 3 of 4: diphosphate--fructose-6-phosphate 1-phosphotransferase (EC 2.7.1.90). Genes: pfp (Mame_02457, A0A1U9Z265)
  beta-D-fructose 6-phosphate + diphosphate = beta-D-fructose 1,6-bisphosphate + phosphate + H(+) [RHEA:13613]
Step 4 of 4: fructose-bisphosphate aldolase (EC 4.1.2.13). Genes: fda (Mame_01960, A0A1U9Z122)
  beta-D-fructose 1,6-bisphosphate = D-glyceraldehyde 3-phosphate + dihydroxyacetone phosphate [RHEA:14729]

Sub-pathway: D-glyceraldehyde 3-phosphate from glycerone phosphate
Step 1 of 1: triose-phosphate isomerase (EC 5.3.1.1). Genes: tpiA_1 (Mame_00691, A0A1U9YX99), tpiA_2 (Mame_03459, A0A1U9Z521)
  D-glyceraldehyde 3-phosphate = dihydroxyacetone phosphate [RHEA:18585]

Sub-pathway: pyruvate from D-glyceraldehyde 3-phosphate
Step 2 of 5: phosphoglycerate kinase (EC 2.7.2.3). Genes: pgk (Mame_02346, A0A1U9Z1X3)
  (2R)-3-phosphoglycerate + ATP = (2R)-3-phospho-glyceroyl phosphate + ADP [RHEA:14801]
Step 3 of 5: phosphoglycerate mutase (2,3-diphosphoglycerate-dependent) (EC 5.4.2.11); phosphoglycerate mutase (2,3-diphosphoglycerate-independent) (EC 5.4.2.12). Genes: gpmA (Mame_01262, A0A1U9YZ21)
  (2R)-2-phosphoglycerate = (2R)-3-phosphoglycerate [RHEA:15901]
Step 4 of 5: phosphopyruvate hydratase (EC 4.2.1.11). Genes: eno (Mame_02756, A0A1U9Z315)
  (2R)-2-phosphoglycerate = phosphoenolpyruvate + H2O [RHEA:10164]
Step 5 of 5: pyruvate kinase (EC 2.7.1.40). Genes: ttuE (Mame_03514, A0A1U9Z527)
  pyruvate + ATP = phosphoenolpyruvate + ADP + H(+) [RHEA:18157]

Pathway: glycolysis (carbohydrate degradation) in Martelella mediterranea DSM 17316.
